Organism: Aquimarina amphilecti. Proteins placed by automatic annotation (unreviewed entries).

Other members. Genes: SAMN04487910_0841 (A0A1H7I2Q8), SAMN04487910_1238 (A0A1H7K898)

Pathway: xylan degradation (glycan degradation) in Aquimarina amphilecti.
